Organism: Hipposideros armiger. Proteins placed by automatic annotation (unreviewed entries).

Member: cholesterol monooxygenase (side-chain-cleaving) (EC 1.14.15.6). Genes: CYP11A1 (A0A8B7TED8)
  6 reduced [adrenodoxin] + cholesterol + 3 O2 + 6 H(+) = 4-methylpentanal + pregnenolone + 6 oxidized [adrenodoxin] + 4 H2O [RHEA:35739]
  (20R,22R)-20,22-dihydroxycholesterol + 2 reduced [adrenodoxin] + O2 + 2 H(+) = 4-methylpentanal + pregnenolone + 2 oxidized [adrenodoxin] + 2 H2O [RHEA:34343]
  2 reduced [adrenodoxin] + cholesterol + O2 + 2 H(+) = (22R)-hydroxycholesterol + 2 oxidized [adrenodoxin] + H2O [RHEA:34335]

Pathway: C21-steroid hormone metabolism (lipid metabolism) in Hipposideros armiger.
